MapMan bin: Protein biosynthesis > ribosome biogenesis > large ribosomal subunit (LSU) > LSU proteome > component RPL32
Species: Tarenaya hassleriana
Database: MapMan bin assignment (PLAZA 5.0)
Identifier: 17.1.2.1.33
Parent bin: Protein biosynthesis > ribosome biogenesis > large ribosomal subunit (LSU) > LSU proteome

Genes assigned to this bin (5):
THA.LOC104822472, THA.LOC104827734, THA.LOC104802653, THA.LOC104806112, THA.LOC104818991
